Cysteine and methionine metabolism - Brucella canis ATCC 23365
KEGG pathway bcs00270
Organism: Brucella canis ATCC 23365 (Prokaryotes > Bacteria > Alphaproteobacteria > Brucella)
Derived from the reference map by orthology, which does not show that the pathway is active here.
Class: Metabolism > Amino acid metabolism

Cysteine biosynthesis, serine => cysteine (module M00021, complete in this genome):
Step 1: L-Serine <=> O-Acetyl-L-serine. L-Serine + Acetyl-CoA <=> O-Acetyl-L-serine + CoA (R00586, EC 2.3.1.30). Catalysed by serine O-acetyltransferase: cysE (BCAN_A1284).
Step 2: O-Acetyl-L-serine + Hydrogen sulfide => L-Cysteine. O-Acetyl-L-serine + Hydrogen sulfide <=> L-Cysteine + Acetate (R00897, EC 2.5.1.47). Catalysed by cysteine synthase: BCAN_A1068, cysK (BCAN_A2012).

Methionine biosynthesis, aspartate => homoserine => methionine (module M00017, partly present):
Step 1: L-Aspartate => 4-Phospho-L-aspartate. ATP + L-Aspartate <=> ADP + 4-Phospho-L-aspartate (R00480, EC 2.7.2.4). Catalysed by aspartate kinase: BCAN_A1915.
Step 2: 4-Phospho-L-aspartate => L-Aspartate 4-semialdehyde. L-Aspartate 4-semialdehyde + Orthophosphate + NADP+ <=> 4-Phospho-L-aspartate + NADPH + H+ (R02291, EC 1.2.1.11). Catalysed by aspartate-semialdehyde dehydrogenase: asd (BCAN_B0905).
Step 3: L-Aspartate 4-semialdehyde <=> L-Homoserine. L-Homoserine + NAD+ <=> L-Aspartate 4-semialdehyde + NADH + H+ (R01773, EC 1.1.1.3). Catalysed by homoserine dehydrogenase: BCAN_A1295. Alternatively: L-Homoserine + NADP+ <=> L-Aspartate 4-semialdehyde + NADPH + H+ (R01775, EC 1.1.1.3). Catalysed by homoserine dehydrogenase: BCAN_A1295.
Step 4: L-Homoserine <=> O-Succinyl-L-homoserine. Succinyl-CoA + L-Homoserine <=> CoA + O-Succinyl-L-homoserine (R01777, EC 2.3.1.46). Catalysed by homoserine O-succinyltransferase/O-acetyltransferase: metA (BCAN_B0488).
Step 5: O-Succinyl-L-homoserine => L-Cystathionine. Reaction R03260. No gene is listed for this step.
Step 6: From the product of step 3: L-Homoserine => O-Phospho-L-homoserine. Reaction R01771. No gene is listed for this step.
Step 7: O-Phospho-L-homoserine => L-Cystathionine. Reaction R13363. No gene is listed for this step.
Step 8: L-Cystathionine => L-Homocysteine. L-Cystathionine + H2O <=> L-Homocysteine + Ammonia + Pyruvate (R01286, EC 4.4.1.13). Catalysed by cysteine-S-conjugate beta-lyase: metC (BCAN_A0754).
Step 9: L-Homocysteine => L-Methionine. 5-Methyltetrahydrofolate + L-Homocysteine <=> Tetrahydrofolate + L-Methionine (R00946, EC 2.1.1.13). Catalysed by 5-methyltetrahydrofolate--homocysteine methyltransferase: metH (BCAN_A0193).

Methionine degradation (module M00035, partly present):
Step 1: L-Methionine => S-Adenosyl-L-methionine. Orthophosphate + Diphosphate + S-Adenosyl-L-methionine <=> ATP + L-Methionine + H2O (R00177, EC 2.5.1.6). Catalysed by S-adenosylmethionine synthetase: metK (BCAN_A2202).
Step 2: S-Adenosyl-L-methionine => S-Adenosyl-L-homocysteine. Reaction R04858. No gene is listed for this step.
Step 3: S-Adenosyl-L-homocysteine => L-Homocysteine. S-Adenosyl-L-homocysteine + H2O <=> Adenosine + L-Homocysteine (R00192, EC 3.13.2.1). Catalysed by adenosylhomocysteinase: ahcY (BCAN_A2143).
Step 4: L-Serine + L-Homocysteine => L-Cystathionine. Reaction R01290. No gene is listed for this step.

Further reactions:
5'-Methylthioadenosine => 5-Methylthio-D-ribose. 5'-Methylthioadenosine + H2O <=> Adenine + 5-Methylthio-D-ribose (R01401, EC 3.2.2.9). Catalysed by adenosylhomocysteine nucleosidase: BCAN_B0363.
5'-Methylthioadenosine => S-Methyl-5-thio-D-ribose 1-phosphate. 5'-Methylthioadenosine + Orthophosphate <=> Adenine + S-Methyl-5-thio-D-ribose 1-phosphate (R01402, EC 2.4.2.28). Catalysed by purine-nucleoside/S-methyl-5'-thioadenosine phosphorylase / adenosine deaminase: BCAN_A1567.
S-Adenosyl-L-homocysteine => S-Ribosyl-L-homocysteine. S-Adenosyl-L-homocysteine + H2O <=> S-Ribosyl-L-homocysteine + Adenine (R00194, EC 3.2.2.9). Catalysed by adenosylhomocysteine nucleosidase: BCAN_B0363.
L-Methionine => Methanethiol. L-Methionine + H2O <=> Methanethiol + Ammonia + 2-Oxobutanoate (R00654, EC 4.4.1.11). Catalysed by methionine-gamma-lyase: mdeA (BCAN_A2010).
Methanethiol => L-Methionine. O-Acetyl-L-homoserine + Methanethiol <=> L-Methionine + Acetate (R00651, EC 2.5.1.49). Catalysed by O-acetylhomoserine (thiol)-lyase: BCAN_A0806.
L-Homoserine => O-Acetyl-L-homoserine. Acetyl-CoA + L-Homoserine <=> CoA + O-Acetyl-L-homoserine (R01776, EC 2.3.1.31). Catalysed by homoserine O-succinyltransferase/O-acetyltransferase: metA.
O-Acetyl-L-homoserine => L-Homocysteine. O-Acetyl-L-homoserine + Hydrogen sulfide <=> L-Homocysteine + Acetate (R01287, EC 2.5.1.49). Catalysed by O-acetylhomoserine (thiol)-lyase: BCAN_A0806.
O-Acetyl-L-homoserine => L-Homocysteine. O-Acetyl-L-homoserine + Thiosulfate + Thioredoxin + H+ <=> L-Homocysteine + Sulfite + Thioredoxin disulfide + Acetate (R02026). Catalysed by O-acetylhomoserine (thiol)-lyase: BCAN_A0806.
2-Oxobutanoate <=> (S)-2-Aminobutanoate. (S)-2-Aminobutanoate + 2-Oxoglutarate <=> 2-Oxobutanoate + L-Glutamate (R10991, EC 2.6.1.42). Catalysed by branched-chain amino acid aminotransferase: ilvE (BCAN_B0667).
(S)-2-Aminobutanoate => gamma-L-Glutamyl-L-2-aminobutyrate. ATP + L-Glutamate + (S)-2-Aminobutanoate <=> ADP + Orthophosphate + gamma-L-Glutamyl-L-2-aminobutyrate (R10993, EC 6.3.2.2). Catalysed by glutamate---cysteine ligase: BCAN_B0772.
O-Succinyl-L-homoserine => L-Homocysteine. O-Succinyl-L-homoserine + Hydrogen sulfide <=> L-Homocysteine + Succinate (R01288, EC 2.5.1.-). Catalysed by O-succinylhomoserine sulfhydrylase: metZ (BCAN_A0311).
L-Cysteine <=> Pyruvate. L-Cysteine + H2O <=> Hydrogen sulfide + Pyruvate + Ammonia (R00782, EC 4.4.1.13). Catalysed by cysteine-S-conjugate beta-lyase: metC.
3-Sulfino-L-alanine => 3-Sulfinylpyruvate. 3-Sulfino-L-alanine + 2-Oxoglutarate <=> 3-Sulfinylpyruvate + L-Glutamate (R02619, EC 2.6.1.1). Catalysed by aspartate aminotransferase: aspC (BCAN_A1532).
Mercaptopyruvate => Pyruvate. Mercaptopyruvate + Thioredoxin <=> Hydrogen sulfide + Pyruvate + Thioredoxin disulfide (R03105, EC 2.8.1.2). Catalysed by thiosulfate/3-mercaptopyruvate sulfurtransferase: BCAN_A1070.
L-Cysteine <=> Mercaptopyruvate. L-Cysteine + 2-Oxoglutarate <=> Mercaptopyruvate + Glutamate (R00896, EC 2.6.1.1). Catalysed by aspartate aminotransferase: aspC.
L-Cysteate <=> 3-Sulfopyruvate. L-Cysteate + 2-Oxoglutarate <=> 3-Sulfopyruvate + L-Glutamate (R02433, EC 2.6.1.1). Catalysed by aspartate aminotransferase: aspC.
L-Cystine => Thiocysteine. L-Cystine + H2O <=> Pyruvate + Ammonia + Thiocysteine (R02408, EC 4.4.1.13). Catalysed by cysteine-S-conjugate beta-lyase: metC.
L-Serine => Dehydroalanine. L-Serine <=> Dehydroalanine + H2O (R00590, EC 4.3.1.17). Catalysed by L-serine dehydratase: sdaA (BCAN_A1195).
O-Phospho-L-serine <=> 3-Phosphonooxypyruvate. O-Phospho-L-serine + 2-Oxoglutarate <=> 3-Phosphonooxypyruvate + L-Glutamate (R04173, EC 2.6.1.52). Catalysed by phosphoserine aminotransferase: BCAN_A1725.
3-Phosphonooxypyruvate <=> 3-Phospho-D-glycerate. 3-Phospho-D-glycerate + NAD+ <=> 3-Phosphonooxypyruvate + NADH + H+ (R01513, EC 1.1.1.95). Catalysed by D-3-phosphoglycerate dehydrogenase / 2-oxoglutarate reductase: serA (BCAN_A1723), BCAN_B0455.
O-Phospho-L-serine => L-Cysteine. O-Phospho-L-serine + Hydrogen sulfide <=> L-Cysteine + Orthophosphate (R07274, EC 2.5.1.47). Catalysed by cysteine synthase: BCAN_A1068, cysK.
(2R)-3-Sulfolactate <=> 3-Sulfopyruvate. (2R)-3-Sulfolactate + NAD+ <=> 3-Sulfopyruvate + NADH + H+ (R07136, EC 1.1.1.37). Catalysed by malate dehydrogenase: mdh (BCAN_A1971).

Modules complete in this genome:
Cysteine biosynthesis, serine => cysteine (M00021)
